Tetrahydrofolate interconversion in Allosphingorhabdus lutea

Class: One-carbon metabolism. Proteins placed by automatic annotation (unreviewed entries).

Member: glycine hydroxymethyltransferase (EC 2.1.2.1); D-alanine 2-hydroxymethyltransferase (EC 2.1.2.7). Genes: glyA (LPB140_08765, A0A1L3JCL2)
  (6R)-5,10-methylene-5,6,7,8-tetrahydrofolate + glycine + H2O = (6S)-5,6,7,8-tetrahydrofolate + L-serine [RHEA:15481]
  (6R)-5,10-methylene-5,6,7,8-tetrahydrofolate + D-alanine + H2O = 2-methylserine + (6S)-5,6,7,8-tetrahydrofolate [RHEA:10064]
Member: methylenetetrahydrofolate reductase (NADH) (EC 1.5.1.54); methylenetetrahydrofolate reductase [NAD(P)H] (EC 1.5.1.20). Genes: LPB140_02575 (A0A1L3J9R7)
  (6S)-5-methyl-5,6,7,8-tetrahydrofolate + NAD(+) = (6R)-5,10-methylene-5,6,7,8-tetrahydrofolate + NADH + H(+) [RHEA:19821]
Member: methenyltetrahydrofolate cyclohydrolase (EC 3.5.4.9); methylenetetrahydrofolate dehydrogenase (NADP(+)) (EC 1.5.1.5). Genes: folD (LPB140_02245, A0A1L3JEC7)
  (6R)-5,10-methenyltetrahydrofolate + H2O = (6R)-10-formyltetrahydrofolate + H(+) [RHEA:23700]
  (6R)-5,10-methylene-5,6,7,8-tetrahydrofolate + NADP(+) = (6R)-5,10-methenyltetrahydrofolate + NADPH [RHEA:22812]
